(R)-mevalonate biosynthesis in Musa balbisiana

Class: Metabolic intermediate biosynthesis. Proteins placed by automatic annotation (unreviewed entries).

Sub-pathway: (R)-mevalonate from acetyl-CoA
Step 2 of 3: hydroxymethylglutaryl-CoA synthase (EC 2.3.3.10). Genes: C4D60_Mb09t00880 (A0A4S8ID56), C4D60_Mb04t04670 (A0A4S8K9M8)
  acetoacetyl-CoA + acetyl-CoA + H2O = (3S)-3-hydroxy-3-methylglutaryl-CoA + CoA + H(+) [RHEA:10188]
Step 3 of 3: hydroxymethylglutaryl-CoA reductase (NADPH) (EC 1.1.1.34). Genes: C4D60_Mb07t06780 (A0A4S8JEN3), C4D60_Mb01t32600 (A0A4S8JSD4), C4D60_Mb04t09460 (A0A4S8KAU5), C4D60_Mb06t22150 (A0A4V4H438)
  (R)-mevalonate + 2 NADP(+) + CoA = (3S)-3-hydroxy-3-methylglutaryl-CoA + 2 NADPH + 2 H(+) [RHEA:15989]
